MapMan bin: Clade-specific metabolism > Brassicaceae > glucosinolate biosynthesis > benzenic and indolic core structure > aldoxime oxidase
Species: Arabidopsis thaliana
Database: MapMan bin assignment (MapMan store resource 532)
Identifier: 30.1.1.6.3
Parent bin: Clade-specific metabolism > Brassicaceae > glucosinolate biosynthesis > benzenic and indolic core structure

Genes assigned to this bin (1):
- CYP83B1 (cytochrome P450, family 83, subfamily B, polypeptide 1)
